A KEGG organism pathway
Organism: Planktomarina temperata (Prokaryotes > Bacteria > Alphaproteobacteria > Planktomarina)
The steps and any description are KEGG's general ones. This genome's genes are matched to them by orthology.

## Interactions and regulation (reference wiring, genes placed by orthology)
* beta-Lactam antibiotics inhibits mrcA, mrdA, RCA23_c10330 [ftsI] and RCA23_c09680 [tolC].

## Genes
* nagZ (RCA23_c16820): beta-hexosaminidase NagZ [K01207; EC 3.2.1.52]
* RCA23_c09680: outer membrane efflux protein [K12340]
* mrcA (RCA23_c14500): penicillin-binding protein 1A [K05366; EC 2.4.99.28, 3.4.16.4]
* mrdA (RCA23_c25180): penicillin-binding protein 2 [K05515; EC 3.4.16.4]
* RCA23_c10330: peptidoglycan synthase FtsI [K03587; EC 3.4.16.4]

This pathway is beta-Lactam resistance - Planktomarina temperata.
KEGG pathway ptp01501
Class: Human Diseases > Drug resistance: antimicrobial
